Organism: Marivibrio halodurans. Proteins placed by automatic annotation (unreviewed entries).

Sub-pathway: acetoacetate from (S)-3-hydroxy-3-methylglutaryl-CoA
Step 1 of 1: hydroxymethylglutaryl-CoA lyase (EC 4.1.3.4). Genes: KAJ83_11265 (A0A8J7V2W3)
  (3S)-3-hydroxy-3-methylglutaryl-CoA = acetoacetate + acetyl-CoA [RHEA:24404]

Pathway: (S)-3-hydroxy-3-methylglutaryl-CoA degradation (metabolic intermediate metabolism) in Marivibrio halodurans.
